MapMan bin: Vesicle trafficking > Golgi-ER retrograde trafficking > vesicle tethering > COG tethering complex > component COG5
Species: Allium sativum
Database: MapMan bin assignment (PLAZA 5.0)
Identifier: 22.2.3.1.5
Parent bin: Vesicle trafficking > Golgi-ER retrograde trafficking > vesicle tethering > COG tethering complex

Genes assigned to this bin (2):
- Asa6G01016
- Asa0G05339
